# Protein modification > phosphorylation > protein aspartate phosphatase superfamily

Organism: Aegilops tauschii
Source: MapMan bin assignment (PLAZA 5.0)

Protein modification > phosphorylation > protein aspartate phosphatase superfamily > FCP phosphatase families (14):
AET1Gv20594800 AET1Gv20694800 AET1Gv20803400 AET2Gv20590500 AET2Gv20835000 AET3Gv20590100 AET3Gv20791000 AET3Gv20828300 AET3Gv20860000 AET4Gv20406400 AET5Gv20913200 AET5Gv21189100 AET6Gv20313700 AET6Gv20616900

Protein modification > phosphorylation > protein aspartate phosphatase superfamily > phosphatase (EYA) (1):
AET0Gv20152900

Identifier: 18.4.26
Parent bin: Protein modification > phosphorylation
Child terms with annotated genes: Protein modification > phosphorylation > protein aspartate phosphatase superfamily > FCP phosphatase families (14); Protein modification > phosphorylation > protein aspartate phosphatase superfamily > phosphatase (EYA) (1)
